A KEGG organism pathway
Organism: Sphingobacterium daejeonense (Prokaryotes > Bacteria > Bacteroidota > Sphingobacterium)
The steps and any description are KEGG's general ones. This genome's genes are matched to them by orthology.

## Genes
mfd_1 (NCTC13534_05152): Transcription-repair-coupling factor [K03723; EC 5.6.2.4]
uvrA_1 (NCTC13534_00203): Excinuclease ABC subunit A [K03701]
uvrA_2 (NCTC13534_00248): Excinuclease ABC subunit A [K03701]
uvrA_3 (NCTC13534_00705): Excinuclease ABC subunit A [K03701]
uvrB (NCTC13534_04831): excinuclease ABC subunit B [K03702]
uvrC_1 (NCTC13534_00927): Excinuclease ABC subunit C [K03703]
pcrA (NCTC13534_04255): ATP-dependent DNA helicase pcrA [K03657; EC 5.6.2.4]
polA (NCTC13534_05401): DNA polymerase I [K02335; EC 2.7.7.7]
ligA (NCTC13534_02033): DNA ligase [K01972; EC 6.5.1.2]

Name of this pathway: Nucleotide excision repair - Sphingobacterium daejeonense
KEGG pathway sdj03420
Class: Genetic Information Processing > Replication and repair
